# Novobiocin biosynthesis - Mesorhizobium onobrychidis
KEGG pathway moh00401
Organism: Mesorhizobium onobrychidis (Prokaryotes > Bacteria > Alphaproteobacteria > Mesorhizobium)
Genes are placed on KEGG's reference pathway by orthology. The organism may not use every step.
Class: Metabolism > Biosynthesis of other secondary metabolites

Reactions:
  L-Tyrosine <=> 3-(4-Hydroxyphenyl)pyruvate. L-Tyrosine + 2-Oxoglutarate <=> 3-(4-Hydroxyphenyl)pyruvate + L-Glutamate (R00734, EC 2.6.1.1, 2.6.1.9). Catalysed by aspartate aminotransferase: IHQ72_12400, IHQ72_34590, IHQ72_34650; aspartate aminotransferase: IHQ72_22065; histidinol-phosphate aminotransferase: IHQ72_07325, IHQ72_26260.
  Prephenate => 3-(4-Hydroxyphenyl)pyruvate. Prephenate + NAD+ <=> 3-(4-Hydroxyphenyl)pyruvate + CO2 + NADH + H+ (R01728, EC 1.3.1.12). Catalysed by cyclohexadieny/prephenate dehydrogenase: IHQ72_07330.
